Organism: Bifidobacterium jacchi. Proteins placed by automatic annotation (unreviewed entries).

Sub-pathway: D-ribose 5-phosphate from D-ribulose 5-phosphate (non-oxidative stage)
Step 1 of 1: ribose-5-phosphate isomerase (EC 5.3.1.6). Genes: rpiA (EHS19_06590, A0A5N5RIK2)
  aldehydo-D-ribose 5-phosphate = D-ribulose 5-phosphate [RHEA:14657]

Sub-pathway: D-glyceraldehyde 3-phosphate and beta-D-fructose 6-phosphate from D-ribose 5-phosphate and D-xylulose 5-phosphate (non-oxidative stage)
Step 2 of 3: transaldolase (EC 2.2.1.2). Genes: tal (EHS19_06770, A0A5N5RJ01)
  D-sedoheptulose 7-phosphate + D-glyceraldehyde 3-phosphate = D-erythrose 4-phosphate + beta-D-fructose 6-phosphate [RHEA:17053]

Sub-pathway: D-ribulose 5-phosphate from D-glucose 6-phosphate (oxidative stage)
Step 1 of 3: glucose-6-phosphate dehydrogenase (NADP(+)) (EC 1.1.1.49); glucose-6-phosphate dehydrogenase [NAD(P)(+)] (EC 1.1.1.363). Genes: zwf (EHS19_00695, A0A5N5RNA0)
  D-glucose 6-phosphate + NADP(+) = 6-phospho-D-glucono-1,5-lactone + NADPH + H(+) [RHEA:15841]
Step 2 of 3: 6-phosphogluconolactonase (EC 3.1.1.31). Genes: pgl (EHS19_03880, A0A5N5RK05)
  6-phospho-D-glucono-1,5-lactone + H2O = 6-phospho-D-gluconate + H(+) [RHEA:12556]
Step 3 of 3: phosphogluconate dehydrogenase (NADP(+)-dependent, decarboxylating) (EC 1.1.1.44). Genes: gndA (EHS19_08895, A0A5N5REI9)
  6-phospho-D-gluconate + NADP(+) = D-ribulose 5-phosphate + CO2 + NADPH [RHEA:10116]

Pathway: pentose phosphate pathway (carbohydrate degradation) in Bifidobacterium jacchi.
